# Enzyme classification > EC_1 oxidoreductases > EC_1.13 oxidoreductase acting on single donor with incorporation of molecular oxygen (oxygenase)

Organism: Ananas comosus
Source: MapMan bin assignment (PLAZA 5.0)

Genes assigned to this bin (9):
Aco003977 Aco029919 Aco002604 Aco028149 Aco013541 LOC109712859 LOC109710194 Aco021147 LOC109723303

Identifier: 50.1.12
Parent bin: Enzyme classification > EC_1 oxidoreductases
